Organism: Mycobacterium engbaekii. Proteins placed by automatic annotation (unreviewed entries).

Sub-pathway: protein N(6)-(lipoyl)lysine from octanoyl-[acyl-carrier-protein]
Step 1 of 2: lipoyl(octanoyl) transferase (EC 2.3.1.181). Genes: lipB (AWC02_03650, A0A1X1U2P5)
  octanoyl-[ACP] + L-lysyl-[protein] = N(6)-octanoyl-L-lysyl-[protein] + holo-[ACP] + H(+) [RHEA:17665]
Step 2 of 2: lipoyl synthase (EC 2.8.1.8). Genes: lipA (AWC02_03655, A0A1X1U253)
  [[Fe-S] cluster scaffold protein carrying a second [4Fe-4S](2+) cluster] + N(6)-octanoyl-L-lysyl-[protein] + 2 oxidized [2Fe-2S]-[ferredoxin] + 2 S-adenosyl-L-methionine + 4 H(+) = [[Fe-S] cluster scaffold protein] + N(6)-[(R)-dihydrolipoyl]-L-lysyl-[protein] + 4 Fe(3+) + 2 hydrogen sulfide + 2 5'-deoxyadenosine + 2 L-methionine + 2 reduced [2Fe-2S]-[ferredoxin] [RHEA:16585]

Pathway: protein lipoylation via endogenous pathway (protein modification) in Mycobacterium engbaekii.
